Glycolysis / Gluconeogenesis in Streptomyces yerevanensis NRRL B 16943
Subsystem of EMBL GEMs Streptomyces yerevanensis NRRL B 16943, a genome-scale metabolic model of Streptomyces yerevanensis NRRL B 16943. It holds 22 reactions and 37 genes.
The model file names no subsystems; reactions are grouped by the subsystem or pathway that their identifiers have in BiGG, VMH, KEGG or MetaCyc, so a group may be only a fragment of its pathway.

1. Alcohol dehydrogenase (ethanol, NADP), EC 1.1.1.1, 1.1.1.184, 1.1.1.2
   Ethanol + NADP+ <=> Acetaldehyde + H+ + NADPH  (cytosol)
   Genes: WP_033318681.1 or WP_033323712.1

2. Enolase, EC 4.2.1.11
   D-Glycerate 2-phosphate <=> H2O + Phosphoenolpyruvate  (cytosol)
   Genes: WP_033323157.1

3. Pyruvate kinase, EC 2.7.1.40
   ADP + H+ + Phosphoenolpyruvate => ATP + Pyruvate  (cytosol)
   Genes: WP_033318008.1 or WP_033320684.1

4. L-lactate dehydrogenase, EC 1.1.1.27
   L-Lactate + NAD+ <=> H+ + NADH + Pyruvate  (cytosol)
   Genes: WP_033321639.1

5. Pyruvate dehydrogenase, EC 2.3.1.12
   CoA + NAD+ + Pyruvate => Acetyl-CoA + CO2 + NADH  (cytosol)
   Genes: WP_033320668.1 and WP_033325473.1 and WP_033327756.1

6. Phosphoenolpyruvate synthase, EC 2.7.9.2
   ATP + H2O + Pyruvate => AMP + 2 H+ + Phosphoenolpyruvate + Phosphate  (cytosol)
   Genes: WP_033318721.1

7. Fructose-bisphosphate aldolase, EC 4.1.2.13
   D-Fructose 1,6-bisphosphate <=> Dihydroxyacetone phosphate + Glyceraldehyde 3-phosphate  (cytosol)
   Genes: WP_033318575.1 or WP_033322139.1 or WP_033322884.1 or WP_078492339.1

8. Triose-phosphate isomerase, EC 5.3.1.1
   Dihydroxyacetone phosphate <=> Glyceraldehyde 3-phosphate  (cytosol)
   Genes: WP_033317922.1 or WP_033317923.1

9. Glyceraldehyde-3-phosphate dehydrogenase, EC 1.2.1.59
   Glyceraldehyde 3-phosphate + NAD+ + Phosphate <=> 3-Phospho-D-glyceroyl phosphate + H+ + NADH  (cytosol)
   Genes: WP_033317924.1

10. Phosphoglycerate kinase, EC 2.7.2.3
   3-Phospho-D-glycerate + ATP <=> 3-Phospho-D-glyceroyl phosphate + ADP  (cytosol)
   Genes: WP_033317923.1

11. Fructose-bisphosphatase, EC 3.1.3.11
   D-Fructose 1,6-bisphosphate + H2O => D-Fructose 6-phosphate + Phosphate  (cytosol)
   Genes: WP_033320022.1 or WP_033323562.1

12. Glucose 6 phosphate isomerase, EC 5.3.1.9
   Beta D glucose 6 phosphate <=> D-Fructose 6-phosphate  (cytosol)

13. Glucose-6-phosphate isomerase, EC 5.3.1.9
   D-Glucose 6-phosphate <=> D-Fructose 6-phosphate  (cytosol)
   Genes: WP_033317919.1

14. Glycine-cleavage complex, EC 1.8.1.4
   NAD+ + Dihydrolipolprotein => H+ + NADH + Lipoylprotein  (cytosol)
   Genes: WP_033319070.1 and WP_033323743.1

15. Hexokinase (D-glucose:ATP), EC 2.7.1.2
   ATP + D-Glucose => ADP + D-Glucose 6-phosphate + H+  (cytosol)
   Genes: WP_033318634.1 or WP_033325846.1 or WP_033326752.1 or WP_033327405.1 or WP_051744485.1

16. PEPCK re, EC 4.1.1.32
   GTP + Oxaloacetate => CO2 + GDP + Phosphoenolpyruvate  (cytosol)
   Genes: WP_033323678.1

17. Phosphoglycerate mutase, EC 5.4.2.12
   D-Glycerate 2-phosphate <=> 3-Phospho-D-glycerate  (cytosol)
   Genes: WP_033319084.1 or WP_033322292.1 or WP_033323323.1 or WP_033328396.1

18. 1,4-alpha-glucan branching enzyme (glycogen -> bglycogen), EC 2.4.1.18
   Glycogen => Branching glycogen  (cytosol)
   Genes: WP_078491843.1

19. Glycogen debranching enzyme (bglycogen -> glycogen), EC 2.4.1.18
   Branching glycogen => Glycogen  (cytosol)
   Genes: WP_078491831.1

20. Glycogen phosphorylase
   Glycogen + Phosphate => D-Glucose 1-phosphate  (cytosol)
   Genes: WP_033320972.1

21. Glucose-1-phosphate adenylyltransferase, EC 2.7.7.27
   ATP + D-Glucose 1-phosphate + H+ => ADPglucose + Diphosphate  (cytosol)
   Genes: WP_033319117.1

22. Glycogen synthase (ADPGlc), EC 2.4.1.21
   ADPglucose => ADP + Glycogen + H+  (cytosol)
   Genes: WP_033325468.1

Genes: WP_033318681.1, WP_033323712.1, WP_033323157.1, WP_033318575.1, WP_033322139.1, WP_033322884.1, WP_078492339.1, WP_033320022.1, WP_033323562.1, WP_033317924.1, WP_033319070.1, WP_033323743.1, WP_078491843.1, WP_033320972.1, WP_033325468.1, WP_078491831.1, WP_033319117.1, WP_033318634.1, WP_033325846.1, WP_033326752.1, WP_033327405.1, WP_051744485.1, WP_033321639.1, WP_033320668.1, WP_033325473.1, WP_033327756.1, WP_033323678.1, WP_033317919.1, WP_033317923.1, WP_033319084.1, WP_033322292.1, WP_033323323.1, WP_033328396.1, WP_033318721.1, WP_033318008.1, WP_033320684.1, WP_033317922.1